A KEGG organism pathway
Organism: Gossypium arboreum (tree cotton) (Eukaryotes > Plants > Eudicots > Mallow family)
The steps and any description are KEGG's general ones. This genome's genes are matched to them by orthology.

## Reaction sequence 1 (genes listed for only part of it)
Step 1: (S)-2,3-Epoxysqualene <=> Cycloartenol (R03200, EC 5.4.99.8). Catalysed by cycloartenol synthase: 108469941, 108465255, 108453516.
Step 2: Cycloartenol => 24-Methylidenecycloartanol. Cycloartenol + S-Adenosyl-L-methionine <=> 24-Methylidenecycloartanol + S-Adenosyl-L-homocysteine (R07481, EC 2.1.1.41). Catalysed by sterol 24-C-methyltransferase: 108470188.
Step 3: 24-Methylidenecycloartanol => 3beta-Hydroxy-4beta,14alpha-dimethyl-9beta,19-cyclo-5alpha-ergost-24(24(1))-en-4alpha-carboxylate. 24-Methylidenecycloartanol + 6 Ferrocytochrome b5 + 3 Oxygen + 6 H+ <=> 3beta-Hydroxy-4beta,14alpha-dimethyl-9beta,19-cyclo-5alpha-ergost-24(24(1))-en-4alpha-carboxylate + 6 Ferricytochrome b5 + 4 H2O (R12377, EC 1.14.18.10). Catalysed by plant 4,4-dimethylsterol C-4alpha-methyl-monooxygenase: 108479411, 108457103, 108468960, 108458635, 108458637.
Step 4: 3beta-Hydroxy-4beta,14alpha-dimethyl-9beta,19-cyclo-5alpha-ergost-24(24(1))-en-4alpha-carboxylate => Cycloeucalenone. 3beta-Hydroxy-4beta,14alpha-dimethyl-9beta,19-cyclo-5alpha-ergost-24(24(1))-en-4alpha-carboxylate + NAD+ <=> Cycloeucalenone + NADH + CO2 + H+ (R12371, EC 1.1.1.418). Catalysed by plant 3beta-hydroxysteroid-4alpha-carboxylate 3-dehydrogenase: 108483574, 108476304, 108488634.
Step 5: Cycloeucalenone => Cycloeucalenol. Reaction R12399. No gene is listed for this step.
Step 6: Cycloeucalenol <=> Obtusifoliol (R03775, EC 5.5.1.9). Catalysed by cycloeucalenol cycloisomerase: 108469977.
Step 7: Obtusifoliol => 4alpha-Methyl-5alpha-ergosta-8,14,24(28)-trien-3beta-ol. Obtusifoliol + 3 [Reduced NADPH---hemoprotein reductase] + 3 Oxygen <=> 4alpha-Methyl-5alpha-ergosta-8,14,24(28)-trien-3beta-ol + Formate + 3 [Oxidized NADPH---hemoprotein reductase] + 4 H2O (R05731, EC 1.14.14.154). Catalysed by sterol 14alpha-demethylase: 108476525, 108479419.
Step 8: 4alpha-Methyl-5alpha-ergosta-8,14,24(28)-trien-3beta-ol => 4alpha-Methylfecosterol. 4alpha-Methyl-5alpha-ergosta-8,14,24(28)-trien-3beta-ol + NADPH + H+ <=> 4alpha-Methylfecosterol + NADP+ (R07483, EC 1.3.1.70). Catalysed by Delta14-sterol reductase: 108463838.
Step 9: 4alpha-Methylfecosterol <=> 24-Methylenelophenol (R07484, EC 5.3.3.5). Catalysed by cholestenol Delta-isomerase: 108455726.
Step 10: 24-Methylenelophenol => 24-Ethylidenelophenol. S-Adenosyl-L-methionine + 24-Methylenelophenol <=> S-Adenosyl-L-homocysteine + 24-Ethylidenelophenol (R05776, EC 2.1.1.143). Catalysed by 24-methylenesterol C-methyltransferase: 108453816, 108465469.
Step 11: 24-Ethylidenelophenol => 4alpha-Carboxy-stigmasta-7,24(24(1))-dien-3beta-ol. 24-Ethylidenelophenol + 6 Ferrocytochrome b5 + 3 Oxygen + 6 H+ <=> 4alpha-Carboxy-stigmasta-7,24(24(1))-dien-3beta-ol + 6 Ferricytochrome b5 + 4 H2O (R12379, EC 1.14.18.11). Catalysed by plant 4alpha-monomethylsterol monooxygenase: 108480542, 108486460.
Step 12: 4alpha-Carboxy-stigmasta-7,24(24(1))-dien-3beta-ol => Avenastenone. 4alpha-Carboxy-stigmasta-7,24(24(1))-dien-3beta-ol + NAD+ <=> Avenastenone + NADH + CO2 + H+ (R12376, EC 1.1.1.418). Catalysed by plant 3beta-hydroxysteroid-4alpha-carboxylate 3-dehydrogenase: 108483574, 108476304, 108488634.
Step 13: Avenastenone => Delta7-Avenasterol. Reaction R12401. No gene is listed for this step.
Step 14: Delta7-Avenasterol => 5-Dehydroavenasterol. Delta7-Avenasterol + 2 Ferrocytochrome b5 + Oxygen + 2 H+ <=> 5-Dehydroavenasterol + 2 Ferricytochrome b5 + 2 H2O (R07486, EC 1.14.19.20). Catalysed by Delta7-sterol 5-desaturase: 108489860.
Step 15: 5-Dehydroavenasterol <=> Isofucosterol (R07487, EC 1.3.1.21). Catalysed by 7-dehydrocholesterol reductase: 108489075.
Step 16: Isofucosterol => beta-Sitosterol. Isofucosterol + NADPH + H+ <=> beta-Sitosterol + NADP+ (R07488, EC 1.3.1.-). Catalysed by Delta24-sterol reductase: 108475236, 108463919.
Step 17: From the product of step 9: 24-Methylenelophenol => 3beta-Hydroxyergosta-7,24(24(1))-dien-4alpha-carboxylate. 24-Methylenelophenol + 6 Ferrocytochrome b5 + 3 Oxygen + 6 H+ <=> 3beta-Hydroxyergosta-7,24(24(1))-dien-4alpha-carboxylate + 6 Ferricytochrome b5 + 4 H2O (R12378, EC 1.14.18.11). Catalysed by plant 4alpha-monomethylsterol monooxygenase: 108480542, 108486460.
Step 18: 3beta-Hydroxyergosta-7,24(24(1))-dien-4alpha-carboxylate => Episterone. 3beta-Hydroxyergosta-7,24(24(1))-dien-4alpha-carboxylate + NAD+ <=> Episterone + NADH + CO2 + H+ (R12375, EC 1.1.1.418). Catalysed by plant 3beta-hydroxysteroid-4alpha-carboxylate 3-dehydrogenase: 108483574, 108476304, 108488634.
Step 19: Episterone => Episterol. Reaction R12400. No gene is listed for this step.
Step 20: Episterol => 5-Dehydroepisterol. Episterol + 2 Ferrocytochrome b5 + Oxygen + 2 H+ <=> 5-Dehydroepisterol + 2 Ferricytochrome b5 + 2 H2O (R07491, EC 1.14.19.20). Catalysed by Delta7-sterol 5-desaturase: 108489860.
Step 21: 5-Dehydroepisterol <=> 24-Methylenecholesterol (R07492, EC 1.3.1.21). Catalysed by 7-dehydrocholesterol reductase: 108489075.
Step 22: 24-Methylenecholesterol => Campesterol. 24-Methylenecholesterol + NADPH + H+ <=> Campesterol + NADP+ (R07493, EC 1.3.1.-). Catalysed by Delta24-sterol reductase: 108475236, 108463919.

## Reaction sequence 2 (genes listed for only part of it)
Step 1: trans,trans-Farnesyl diphosphate => Presqualene diphosphate. 2 trans,trans-Farnesyl diphosphate <=> Diphosphate + Presqualene diphosphate (R00702, EC 2.5.1.21). Catalysed by farnesyl-diphosphate farnesyltransferase: 108476174, 108480508.
Step 2: Presqualene diphosphate => Squalene. Presqualene diphosphate + NADPH + H+ <=> Diphosphate + Squalene + NADP+ (R02872, EC 2.5.1.21). Catalysed by farnesyl-diphosphate farnesyltransferase: 108476174, 108480508.
Step 3: Squalene => (S)-2,3-Epoxysqualene. Squalene + Oxygen + [Reduced NADPH---hemoprotein reductase] <=> (S)-2,3-Epoxysqualene + [Oxidized NADPH---hemoprotein reductase] + H2O (R02874, EC 1.14.14.17). Catalysed by squalene monooxygenase: 108474966, 108469738, 108486331, 108480717, 108457979, 108459422, 108450247, 108458975, 108460811, 108460812, 108459602.
Step 4: (S)-2,3-Epoxysqualene => Lanosterol. Reaction R03199. No gene is listed for this step.
Step 5: Lanosterol => 4,4-Dimethyl-5alpha-cholesta-8,14,24-trien-3beta-ol. Lanosterol + 3 [Reduced NADPH---hemoprotein reductase] + 3 Oxygen <=> 4,4-Dimethyl-5alpha-cholesta-8,14,24-trien-3beta-ol + Formate + 3 [Oxidized NADPH---hemoprotein reductase] + 4 H2O (R05640, EC 1.14.14.154). Catalysed by sterol 14alpha-demethylase: 108476525, 108479419.
Step 6: 4,4-Dimethyl-5alpha-cholesta-8,14,24-trien-3beta-ol => 14-Demethyllanosterol. 14-Demethyllanosterol + NADP+ <=> 4,4-Dimethyl-5alpha-cholesta-8,14,24-trien-3beta-ol + NADPH + H+ (R05639, EC 1.3.1.70). Catalysed by Delta14-sterol reductase: 108463838.
Step 7: 14-Demethyllanosterol => 4alpha-Methylzymosterol-4-carboxylate. Reaction R07509. No gene is listed for this step.
Step 8: 4alpha-Methylzymosterol-4-carboxylate => 3-Keto-4-methylzymosterol. Reaction R07494. No gene is listed for this step.
Step 9: 3-Keto-4-methylzymosterol => 4alpha-Methylzymosterol. Reaction R07495. No gene is listed for this step.
Step 10: 4alpha-Methylzymosterol => 4alpha-Carboxy-5alpha-cholesta-8,24-dien-3beta-ol. Reaction R12403. No gene is listed for this step.
Step 11: 4alpha-Carboxy-5alpha-cholesta-8,24-dien-3beta-ol => Zymosterone. Reaction R12404. No gene is listed for this step.
Step 12: Zymosterone => Zymosterol. Reaction R12405. No gene is listed for this step.
Step 13: Zymosterol <=> 5alpha-Cholest-8-en-3beta-ol. Zymosterol + NADPH + H+ <=> 5alpha-Cholest-8-en-3beta-ol + NADP+ (R07498, EC 1.3.1.72). Catalysed by Delta24-sterol reductase: 108475236, 108463919.
Step 14: 5alpha-Cholest-8-en-3beta-ol => Lathosterol. Lathosterol <=> 5alpha-Cholest-8-en-3beta-ol (R03353, EC 5.3.3.5). Catalysed by cholestenol Delta-isomerase: 108455726.
Step 15: Lathosterol => 7-Dehydrocholesterol. Lathosterol + 2 Ferrocytochrome b5 + Oxygen + 2 H+ <=> 7-Dehydrocholesterol + 2 Ferricytochrome b5 + 2 H2O (R07215, EC 1.14.19.20). Catalysed by Delta7-sterol 5-desaturase: 108489860.
Step 16: 7-Dehydrocholesterol => Cholesterol. Cholesterol + NAD+ <=> 7-Dehydrocholesterol + NADH + H+ (R01451, EC 1.3.1.21). Catalysed by 7-dehydrocholesterol reductase: 108489075. Alternatively: Cholesterol + NADP+ <=> 7-Dehydrocholesterol + NADPH + H+ (R01456, EC 1.3.1.21). Catalysed by 7-dehydrocholesterol reductase: 108489075.

## Further reactions
  Zymosterol => Fecosterol. S-Adenosyl-L-methionine + Zymosterol <=> S-Adenosyl-L-homocysteine + Fecosterol (R04427, EC 2.1.1.41). Catalysed by sterol 24-C-methyltransferase: 108470188.
  beta-Sitosterol => Stigmasterol. beta-Sitosterol + NADPH + H+ + Oxygen <=> Stigmasterol + NADP+ + 2 H2O (R07489, EC 1.14.19.41). Catalysed by sterol 22-desaturase: 108452825, 108452842.
  Episterol => 5,7,24(28)-Ergostatrienol. Episterol + 2 Ferrocytochrome b5 + Oxygen + 2 H+ <=> 5,7,24(28)-Ergostatrienol + 2 Ferricytochrome b5 + 2 H2O (R07505). Catalysed by Delta7-sterol 5-desaturase: 108489860.
  24-Methylenecholesterol => 24-epi-Campesterol. 24-Methylenecholesterol + NADPH + H+ <=> 24-epi-Campesterol + NADP+ (R11096, EC 1.3.1.-). Catalysed by Delta24-sterol reductase: 108475236, 108463919.
  24-epi-Campesterol => Brassicasterol. 24-epi-Campesterol + NADPH + H+ + Oxygen <=> Brassicasterol + NADP+ + 2 H2O (R11097, EC 1.14.19.41). Catalysed by sterol 22-desaturase: 108452825, 108452842.
  Lanosterol <=> 24,25-Dihydrolanosterol. Lanosterol + NADPH + H+ <=> 24,25-Dihydrolanosterol + NADP+ (R03689, EC 1.3.1.72). Catalysed by Delta24-sterol reductase: 108475236, 108463919.
  Lanosterol => 4,4-Dimethyl-5alpha-cholesta-8,14,24-trien-3beta-ol. Lanosterol + 6 Reduced ferredoxin + 6 H+ + 3 Oxygen <=> 4,4-Dimethyl-5alpha-cholesta-8,14,24-trien-3beta-ol + Formate + 6 Oxidized ferredoxin + 4 H2O (R12323, EC 1.14.15.36). Catalysed by sterol 14alpha-demethylase: 108476525, 108479419.
  14-Demethyllanosterol <=> 4,4-Dimethyl-5alpha-cholesta-8-en-3beta-ol. 14-Demethyllanosterol + NADPH + H+ <=> 4,4-Dimethyl-5alpha-cholesta-8-en-3beta-ol + NADP+ (R07499, EC 1.3.1.72). Catalysed by Delta24-sterol reductase: 108475236, 108463919.
  Zymosterol <=> 5alpha-Cholesta-7,24-dien-3beta-ol (R04804, EC 5.3.3.5). Catalysed by cholestenol Delta-isomerase: 108455726.
  7-Dehydrodesmosterol <=> 7-Dehydrocholesterol. 7-Dehydrodesmosterol + NADPH + H+ <=> 7-Dehydrocholesterol + NADP+ (R07507, EC 1.3.1.72). Catalysed by Delta24-sterol reductase: 108475236, 108463919.
  Lathosterol <=> 5alpha-Cholesta-7,24-dien-3beta-ol. Lathosterol + NADP+ <=> 5alpha-Cholesta-7,24-dien-3beta-ol + NADPH + H+ (R05703, EC 1.3.1.72). Catalysed by Delta24-sterol reductase: 108475236, 108463919.
  Cholesterol <=> Desmosterol. Cholesterol + NADP+ <=> Desmosterol + H+ + NADPH (R01457, EC 1.3.1.72). Catalysed by Delta24-sterol reductase: 108475236, 108463919.
  Cholesterol ester => Cholesterol. Cholesterol ester + H2O <=> Cholesterol + Fatty acid (R01462, EC 3.1.1.13). Catalysed by lysosomal acid lipase/cholesteryl ester hydrolase: 108468541, 108473917, 108476575, 108471425; TAG lipase / steryl ester hydrolase / phospholipase A2 / LPA acyltransferase: 108464131.

## Compounds on the reference map, across all species
Cholesterol; trans,trans-Farnesyl diphosphate; Squalene; (S)-2,3-Epoxysqualene; 7-Dehydrocholesterol; Lathosterol; Calcidiol; Calcitriol; Ergosterol; Lanosterol; beta-Sitosterol; Campesterol; Desmosterol; Cycloartenol; Obtusifoliol; Cycloeucalenol; Cholesterol ester; Presqualene diphosphate; 5alpha-Cholest-8-en-3beta-ol; Fecosterol; 4alpha-Methylzymosterol; 7-Dehydrodesmosterol; 14-Demethyllanosterol; 24,25-Dihydrolanosterol; Zymosterol; 5alpha-Cholesta-7,24-dien-3beta-ol; Ergosta-5,7,22,24(28)-tetraen-3beta-ol; Vitamin D2; Stigmasterol; Vitamin D3; Secalciferol; Brassicasterol; Isofucosterol; 24-Methylidenecycloartanol; 4,4-Dimethyl-5alpha-cholesta-8,14,24-trien-3beta-ol; 4alpha-Methyl-5alpha-ergosta-8,14,24(28)-trien-3beta-ol; 24-Methylenelophenol; 24-Ethylidenelophenol; 4alpha-Methylfecosterol; Episterol; 5-Dehydroepisterol; 24-Methylenecholesterol; Delta7-Avenasterol; 5-Dehydroavenasterol; 4alpha-Methylzymosterol-4-carboxylate; 3-Keto-4-methylzymosterol; 4,4-Dimethyl-5alpha-cholesta-8-en-3beta-ol; Calcitetrol; 24-epi-Campesterol; 4alpha-Carboxy-5alpha-cholesta-8,24-dien-3beta-ol; 3beta-Hydroxy-4beta,14alpha-dimethyl-9beta,19-cyclo-5alpha-ergost-24(24(1))-en-4alpha-carboxylate; 3beta-Hydroxyergosta-7,24(24(1))-dien-4alpha-carboxylate; 4alpha-Carboxy-stigmasta-7,24(24(1))-dien-3beta-ol; Cycloeucalenone; Episterone; Avenastenone; Zymosterone

The pathway described above: Steroid biosynthesis - Gossypium arboreum (tree cotton)
KEGG pathway gab00100
Class: Metabolism > Lipid metabolism

## Modules complete in this genome
  Phytosterol biosynthesis, squalene 2,3-epoxide => campesterol/sitosterol (M00917)

## Related pathways
  Terpenoid backbone biosynthesis; Brassinosteroid biosynthesis
